L-glutamine degradation I

Organism: Kalanchoe laxiflora
Source: KlaxifloraCyc enzyme list, placed on PMN pathways by enzyme name (computationally predicted pathway/genome database)

Identifier: GLUTAMINDEG-PWY
Pathway class: L-glutamine Degradation
Linked pathways: L-glutamate -> L-glutamate degradation II
Evidence in the reference record: experimental

Summary (from the reference record of this pathway):
General Background

L-glutamine is the amino group donor for many cellular biosynthetic reactions and serves as a storage reservoir of ammonia, playing an important role in nitrogen metabolism. In eukaryotes, L-glutamine is converted to L-glutamate by glutaminase, the enzyme responsible for L-glutamine catabolism. In plants, bacteria, and archaea, L-glutamine can also be converted to L-glutamate by the reversible glutamate synthase reaction, also known as GOGAT for glutamine: α-oxoglutarate aminotransferase (see pathway glutamine degradation II). [Voet04, Gottschalk86]

About This Pathway

Wild-type Escherichia coli K-12 grows only poorly on L-glutamine as the sole source of carbon, although mutants that gain the ability to utilize L-glutamine can be isolated easily [PMID 6115851]. In contrast, L-glutamine supports rapid growth as the sole source of nitrogen, although growth is biphasic with a transition in mid-log phase [PMID 12218022]. No mutants unable to utilize L-glutamine as the sole source of nitrogen have been identified.

Two enzymes able to degrade L-glutamine, glutaminase and glutaminase B, were purified from Escherichia coli B; no mutants were identified at the time, and thus the identity of the genes encoding them has not been established. Recently, two genes encoding glutaminases with properties resembling those of glutaminase A and B have been identified in Escherichia coli K-12 [PMID 18459799]. Reviewed in Reitzer, L., Catabolism of Amino Acids and Related Compounds, Module 3.4.7 [ECOSAL].

Steps:
1. L-glutamine + H2O => L-glutamate + ammonia + H+ (EC 3.5.1.38, 3.5.1.2; GLUTAMIN-RXN)
   enzyme: glutaminase, encoded by Kalax.0018s0082, Kalax.0014s0071, Kalax.0045s0125, Kalax.0036s0127, Kalax.0156s0048, Kalax.0049s0141, Kalax.0049s0148, Kalax.0322s0019, Kalax.0536s0025, Kalax.0872s0018, Kalax.0115s0048, Kalax.0032s0149, Kalax.0014s0196, Kalax.0258s0079, Kalax.0372s0016, Kalax.0372s0024, Kalax.0054s0073, Kalax.0354s0027, Kalax.0103s0086, Kalax.0054s0077, Kalax.0039s0035, Kalax.0512s0003, Kalax.0040s0066, Kalax.1715s0003, Kalax.0027s0017, Kalax.0393s0002, Kalax.2679s0001, Kalax.0397s0033, Kalax.0497s0024, Kalax.0016s0022, Kalax.0016s0027, Kalax.0010s0111, Kalax.0010s0112, Kalax.0136s0075, Kalax.0136s0087, Kalax.0973s0002, Kalax.0472s0008, Kalax.0394s0008, Kalax.0057s0149, Kalax.1351s0002, Kalax.0580s0018, Kalax.0109s0037, Kalax.0006s0008, Kalax.0055s0136, Kalax.0091s0018, Kalax.0055s0109, Kalax.0495s0031, Kalax.1698s0004, Kalax.0371s0020, Kalax.0301s0030, Kalax.0500s0005, Kalax.0408s0010, Kalax.0369s0013, Kalax.0210s0043, Kalax.0497s0022, Kalax.0497s0023, Kalax.0571s0012, Kalax.0493s0048, Kalax.1051s0001, Kalax.0014s0027, Kalax.0029s0076

Genes (61): Kalax.0018s0082, Kalax.0014s0071, Kalax.0045s0125, Kalax.0036s0127, Kalax.0156s0048, Kalax.0049s0141, Kalax.0049s0148, Kalax.0322s0019, Kalax.0536s0025, Kalax.0872s0018, Kalax.0115s0048, Kalax.0032s0149, Kalax.0014s0196, Kalax.0258s0079, Kalax.0372s0016, Kalax.0372s0024, Kalax.0054s0073, Kalax.0354s0027, Kalax.0103s0086, Kalax.0054s0077, Kalax.0039s0035, Kalax.0512s0003, Kalax.0040s0066, Kalax.1715s0003, Kalax.0027s0017, Kalax.0393s0002, Kalax.2679s0001, Kalax.0397s0033, Kalax.0497s0024, Kalax.0016s0022, Kalax.0016s0027, Kalax.0010s0111, Kalax.0010s0112, Kalax.0136s0075, Kalax.0136s0087, Kalax.0973s0002, Kalax.0472s0008, Kalax.0394s0008, Kalax.0057s0149, Kalax.1351s0002, Kalax.0580s0018, Kalax.0109s0037, Kalax.0006s0008, Kalax.0055s0136, Kalax.0091s0018, Kalax.0055s0109, Kalax.0495s0031, Kalax.1698s0004, Kalax.0371s0020, Kalax.0301s0030, Kalax.0500s0005, Kalax.0408s0010, Kalax.0369s0013, Kalax.0210s0043, Kalax.0497s0022, Kalax.0497s0023, Kalax.0571s0012, Kalax.0493s0048, Kalax.1051s0001, Kalax.0014s0027, Kalax.0029s0076
